GMP biosynthesis in Pseudomonas cavernae

Class: Purine metabolism. Proteins placed by automatic annotation (unreviewed entries).

Sub-pathway: GMP from XMP (L-Gln route)
Step 1 of 1: GMP synthase (glutamine-hydrolyzing) (EC 6.3.5.2). Genes: guaA (D3880_06065, A0A385YYJ5)
  XMP + L-glutamine + ATP + H2O = GMP + L-glutamate + AMP + diphosphate + 2 H(+) [RHEA:11680]
